AGORA2 Bacteroides cellulosilyticus ERR2221108: Purine synthesis
Organism: Bacteroides cellulosilyticus ERR2221108
12 reactions and 12 genes.

1. adenylsuccinate lyase, EC 4.3.2.2
   N6-(1,2-Dicarboxyethyl)-AMP <=> AMP + Fumarate  (cytosol)
   Genes: ERR2221108.contigs.RAST.CDS.3676
   Rhea 16856; KEGG R01083; MetaNetX MNXR95493

2. adenylosuccinate lyase, EC 4.3.2.2
   (S)-2-[5-Amino-1-(5-phospho-D-ribosyl)imidazole-4-carboxamido]succinate <=> 5-Amino-1-(5-Phospho-D-ribosyl)imidazole-4-carboxamide + Fumarate  (cytosol)
   Genes: ERR2221108.contigs.RAST.CDS.3676
   MetaNetX MNXR95494

3. Phosphoribosylaminoimidazolecarboxamide Formyltransferase, EC 2.1.2.3
   10-Formyltetrahydrofolate + 5-Amino-1-(5-Phospho-D-ribosyl)imidazole-4-carboxamide <=> 5-Formamido-1-(5-phospho-D-ribosyl)imidazole-4-carboxamide + 5,6,7,8-Tetrahydrofolate  (cytosol)
   Genes: (ERR2221108.contigs.RAST.CDS.87 or ERR2221108.contigs.RAST.CDS.1610) and (ERR2221108.contigs.RAST.CDS.87 or ERR2221108.contigs.RAST.CDS.1610)
   Rhea 22195; KEGG R04560; MetaNetX MNXR95639

4. IMP Cyclohydrolase, EC 2.1.2.3, 3.5.4.10
   H2O + IMP <=> 5-Formamido-1-(5-phospho-D-ribosyl)imidazole-4-carboxamide  (cytosol)
   Genes: (ERR2221108.contigs.RAST.CDS.1610 or ERR2221108.contigs.RAST.CDS.87) and (ERR2221108.contigs.RAST.CDS.87 or ERR2221108.contigs.RAST.CDS.1610)
   Rhea 18448; KEGG R01127; MetaNetX MNXR100783

5. Glutamine Phosphoribosyldiphosphate Amidotransferase, EC 2.4.2.14
   L-glutamine + H2O + 5-Phospho-alpha-D-ribose 1-diphosphate => L-glutamate + Diphosphate + 5-Phospho-beta-D-ribosylamine  (cytosol)
   Genes: ERR2221108.contigs.RAST.CDS.2933 or ERR2221108.contigs.RAST.CDS.1535
   Rhea 14908; KEGG R01072; MetaNetX MNXR100287

6. phosphoribosylglycinamide synthetase, EC 6.3.4.13
   ATP + Glycine + 5-Phospho-beta-D-ribosylamine => ADP + N1-(5-Phospho-D-ribosyl)glycinamide + H+ + phosphate  (cytosol)
   Genes: ERR2221108.contigs.RAST.CDS.711
   MetaNetX MNXR69784

7. phosphoribosylglycinamide formyltransferase, irreversible, EC 2.1.2.2
   10-Formyltetrahydrofolate + N1-(5-Phospho-D-ribosyl)glycinamide => N2-Formyl-N1-(5-phospho-D-ribosyl)glycinamide + H+ + 5,6,7,8-Tetrahydrofolate  (cytosol)
   Genes: ERR2221108.contigs.RAST.CDS.1863
   MetaNetX MNXR2551

8. Phosphoribosylformylglycinamidine Synthase, EC 6.3.5.3
   ATP + N2-Formyl-N1-(5-phospho-D-ribosyl)glycinamide + L-glutamine + H2O => ADP + 2-(Formamido)-N1-(5-phospho-D-ribosyl)acetamidine + L-glutamate + H+ + phosphate  (cytosol)
   Genes: unknown gene and ERR2221108.contigs.RAST.CDS.4330 and ERR2221108.contigs.RAST.CDS.4330
   MetaNetX MNXR103165

9. phosphoribosylaminoimidazole synthase, EC 6.3.3.1
   ATP + 2-(Formamido)-N1-(5-phospho-D-ribosyl)acetamidine => ADP + 5-amino-1-(5-phospho-D-ribosyl)imidazole + 2 H+ + phosphate  (cytosol)
   Genes: ERR2221108.contigs.RAST.CDS.1233
   MetaNetX MNXR103157

10. Phosphoribosylaminoimidazole carboxylase, EC 4.1.1.21
   5-amino-1-(5-phospho-D-ribosyl)imidazole + ATP + Bicarbonate => 5-amino-1-(5-phospho-D-ribosyl)imidazole-4-carboxylate + ADP + H+ + phosphate  (cytosol)
   Genes: unknown gene and ERR2221108.contigs.RAST.CDS.4541
   MetaNetX MNXR79878

11. phosphoribosylaminoimidazolesuccinocarboxamide synthase, EC 6.3.2.6
   5-amino-1-(5-phospho-D-ribosyl)imidazole-4-carboxylate + L-aspartate + ATP => (S)-2-[5-Amino-1-(5-phospho-D-ribosyl)imidazole-4-carboxamido]succinate + ADP + H+ + phosphate  (cytosol)
   Genes: ERR2221108.contigs.RAST.CDS.128
   MetaNetX MNXR103158

12. GAR transformylase-T, EC 2.1.2.-
   ATP + Formate + N1-(5-Phospho-D-ribosyl)glycinamide => ADP + N2-Formyl-N1-(5-phospho-D-ribosyl)glycinamide + H+ + phosphate  (cytosol)
   Genes: ERR2221108.contigs.RAST.CDS.2548
   MetaNetX MNXR2552